DTTP biosynthesis in Lentzea tibetensis

Class: Pyrimidine metabolism. Proteins placed by automatic annotation (unreviewed entries).

Member: thymidylate synthase (EC 2.1.1.45). Genes: thyA (FKR81_18175, A0A563ETJ9)
  dUMP + (6R)-5,10-methylene-5,6,7,8-tetrahydrofolate = 7,8-dihydrofolate + dTMP [RHEA:12104]
Member: thymidylate synthase (FAD) (EC 2.1.1.148). Genes: thyX (FKR81_21040, A0A563ERI6)
  dUMP + (6R)-5,10-methylene-5,6,7,8-tetrahydrofolate + NADPH + H(+) = dTMP + (6S)-5,6,7,8-tetrahydrofolate + NADP(+) [RHEA:29043]
